Organism: Aeromicrobium chenweiae. Proteins placed by automatic annotation (unreviewed entries).

Other members. Genes: fahA (C3E78_04565, A0A2S0WJN0)

Pathway: L-phenylalanine degradation (amino-acid degradation) in Aeromicrobium chenweiae.
